A KEGG organism pathway
Organism: Mogibacterium diversum (Prokaryotes > Bacteria > Clostridia > Mogibacterium)
Derived from the reference map by orthology, which does not show that the pathway is active here.

Genes
rpoB (C5Q96_00375): DNA-directed RNA polymerase subunit beta [K03043; EC 2.7.7.6]
rpoC (C5Q96_00380): DNA-directed RNA polymerase subunit beta' [K03046; EC 2.7.7.6]
C5Q96_06080: DNA-directed RNA polymerase subunit alpha [K03040; EC 2.7.7.6]
C5Q96_05635: DNA-directed RNA polymerase subunit omega [K03060; EC 2.7.7.6]

Name of this pathway: RNA polymerase - Mogibacterium diversum
KEGG pathway mdv03020
Class: Genetic Information Processing > Transcription
